Ubiquinone and other terpenoid-quinone biosynthesis in Staphylococcus schleiferi
Subsystem of KBase model GCF_001188915.1, a genome-scale metabolic model of Staphylococcus schleiferi. It holds 14 reactions and 10 genes.
The model file names no subsystems; reactions are grouped by the subsystem or pathway that their identifiers have in BiGG, VMH, KEGG or MetaCyc, so a group may be only a fragment of its pathway.

1. L-Tyrosine:2-oxoglutarate aminotransferase, EC 2.6.1.1, 2.6.1.5, 2.6.1.57
   2-Oxoglutarate + L-Tyrosine <=> L-Glutamate + p-hydroxyphenylpyruvate  (cytosol)
   Genes: (RN70_RS01305 and RN70_RS04280) or (RN70_RS01890 and RN70_RS10385)

2. Chorismate hydroxymutase, EC 5.4.4.2, 5.4.99.6
   Chorismate <=> Isochorismate  (cytosol)
   Genes: RN70_RS09045 or RN70_RS09045

3. 2-succinyl-5-enolpyruvyl-6-hydroxy-3-cyclohexene-1-carboxylate synthase, EC 2.2.1.9
   2-Oxoglutarate + H+ + Isochorismate => CO2 + 2-Succinyl-5-enolpyruvyl-6-hydroxy-3-cyclohexene-1-carboxylate  (cytosol)
   Genes: RN70_RS09040

4. 2-succinyl-6-hydroxy-2,4-cyclohexadiene-1-carboxylate synthase, EC 4.2.99.20
   2-Succinyl-5-enolpyruvyl-6-hydroxy-3-cyclohexene-1-carboxylate => Pyruvate + SHCHC  (cytosol)
   Genes: RN70_RS09035

5. (1R,6R)-6-hydroxy-2-succinylcyclohexa-2,4-diene-1-carboxylate hydrolyase (2-succinylbenzoate-forming), EC 4.2.1.113
   SHCHC => H2O + Succinylbenzoate  (cytosol)
   Genes: RN70_RS05090

6. O-Succinylbenzoate:CoA ligase (AMP-forming), EC 6.2.1.26
   ATP + CoA + Succinylbenzoate => PPi + AMP + H+ + Succinylbenzoyl-CoA  (cytosol)
   Genes: RN70_RS05085

7. O-Succinylbenzoyl-CoA 1,4-dihydroxy-2-naphthoate-lyase, EC 4.1.3.36
   Succinylbenzoyl-CoA => CoA + 1-4-Dihydroxy-2-naphthoate  (cytosol)
   Genes: RN70_RS09030

8. 4-(2-carboxyphenyl)-4-oxobutanoyl-CoA dehydratase (cyclizing), EC 4.1.3.36
   H+ + Succinylbenzoyl-CoA => H2O + 1,4-Dihydroxy-2-naphthoyl-CoA  (cytosol)
   Genes: RN70_RS09030

9. rxn03397_c0, EC 2.1.1.201
   S-Adenosyl-L-methionine + 2-Octaprenyl-6-methoxy-1,4-benzoquinone => S-Adenosyl-homocysteine + H+ + 2-Octaprenyl-3-methyl-6-methoxy-1,4-benzoquinone  (cytosol)

10. 2-Octaprenyl-3-methyl-6-methoxy-1,4-benzoquinone ,NADPH2:oxygen oxidoreductase, EC 1.14.13.-
   NADPH + O2 + H+ + 2-Octaprenyl-3-methyl-6-methoxy-1,4-benzoquinone => H2O + NADP + 2-Octaprenyl-3-methyl-5-hydroxy-6-methoxy-1,4-benzoquinone  (cytosol)

11. 3-demethylubiquinone-9 3-o-methyltransferase, EC 2.1.1.64
   S-Adenosyl-L-methionine + 2-Octaprenyl-3-methyl-5-hydroxy-6-methoxy-1,4-benzoquinone => S-Adenosyl-homocysteine + H+ + Ubiquinone-8  (cytosol)

12. all-trans-octaprenyl-diphosphate:4-hydroxybenzoate 3-octaprenyltransferase, EC 2.5.1.-, 2.5.1.39
   4-Hydroxybenzoate + Farnesylfarnesylgeraniol => PPi + H+ + 3-Octaprenyl-4-hydroxybenzoate  (cytosol)

13. 3-octaprenyl-4-hydroxybenzoate carboxy-lyase, EC 4.1.1.-
   H+ + 3-Octaprenyl-4-hydroxybenzoate => CO2 + 2-Octaprenylphenol  (cytosol)

14. S-adenosyl-L-methionine:3-(all-trans-octaprenyl)benzene-1,2-diol 2-O-methyltransferase, EC 2.1.1.222
   S-Adenosyl-L-methionine + 2-Octaprenyl-6-hydroxyphenol => S-Adenosyl-homocysteine + H+ + 2-Octaprenyl-6-methoxyphenol  (cytosol)